Pathway: Phosphotransferase system (PTS) - Methylocystis bryophila
KEGG pathway mbry02060
Organism: Methylocystis bryophila (Prokaryotes > Bacteria > Alphaproteobacteria > Methylocystis)
Genes are placed on KEGG's reference pathway by orthology. The organism may not use every step.
Class: Environmental Information Processing > Membrane transport

The phosphoenolpyruvate (PEP)-dependent phosphotransferase system (PTS) is a major mechanism used by bacteria for uptake of carbohydrates, particularly hexoses, hexitols, and disaccharides, where the source of energy is from PEP. The PTS consists of two general components, enzyme I (EI) and histidine phosphocarrier protein (HPr), and of membrane-bound sugar specific permeases (enzymes II). Each enzyme II (EII) complex consists of one or two hydrophobic integral membrane domains (domains C and D) and two hydrophilic domains (domains A and B). EII complexes may exist as distinct proteins or as a single multidomain protein. The PTS catalyzes the uptake of carbohydrates and their conversion into their respective phosphoesters during transport. There are four successive phosphoryl transfers in the PTS. Initial autophosphorylation of EI, using PEP as a substrate, is followed by transfer of the phosphoryl group from EI to HPr. EIIA catalyzes the self-phosphoryl transfer from HPr after which the phosphoryl group is transferred to histidine or cysteine residues of EIIB. The sugar is transported through the membrane-bound EIIC and is phosphorylated by the appropriate sugar-specific EIIB.

## Interactions and regulation (reference wiring, genes placed by orthology)
* B1812_05335 [ptsH] activates B1812_05340 [manXa] by phosphorylation.
* B1812_05340 [manXa] is linked to D-Mannose 6-phosphate (relation type not given).
* D-Mannose is linked to B1812_05340 [manXa] (relation type not given).
* Nitrogen is linked to B1812_19460 [ptsN] (relation type not given).

## Genes
* B1812_05335: HPr family phosphocarrier protein [K02784]
* B1812_05340: PTS fructose transporter subunit IIA [K02793; EC 2.7.1.191]
* B1812_03580: phosphoenolpyruvate--protein phosphotransferase [K08484; EC 2.7.3.9]
* B1812_19460: transcriptional regulator [K02806; EC 2.7.1.-]
